Path2Models BMID000000142047: alpha-Linolenic acid metabolism
Organism: Candida albicans (strain SC5314 / ATCC MYA-2876)
8 reactions and 11 genes.
The model assigns no subsystems; reactions are grouped by the KEGG pathway of their KEGG reaction, so a group may be only a fragment of its pathway. Arrows are two-way because the pipeline did not curate directions.

1. R07896 (MNXR60557_i), EC 1.3.3.6
   FADH2 + OPC4-trans-2-enoyl-CoA <-> OPC4-CoA + FAD  (intracellular)
   Genes: CaO19_13146 or CaO19_1652 or CaO19_5723 or CaO19_9221
   KEGG R07896

2. R07895 (MNXR17654_i), EC 2.3.1.16
   CoA + OPC6-3-ketoacyl-CoA <-> acetyl-CoA(4-) + OPC4-CoA  (intracellular)
   Genes: CaO19_1704 or CaO19_2046 or CaO19_7520 or CaO19_9271 or CaO19_9594
   KEGG R07895

3. R07899 (MNXR17658_i), EC 2.3.1.16
   CoA + OPC4-3-ketoacyl-CoA <-> acetyl-CoA(4-) + jasmonoyl-CoA  (intracellular)
   Genes: CaO19_1704 or CaO19_2046 or CaO19_7520 or CaO19_9271 or CaO19_9594
   KEGG R07899

4. R07891 (MNXR17650_i), EC 2.3.1.16
   CoA + OPC8-3-ketoacyl-CoA <-> acetyl-CoA(4-) + OPC6-CoA  (intracellular)
   Genes: CaO19_1704 or CaO19_2046 or CaO19_7520 or CaO19_9271 or CaO19_9594
   KEGG R07891

5. R07892 (MNXR60556_i), EC 1.3.3.6
   FADH2 + OPC6-trans-2-enoyl-CoA <-> OPC6-CoA + FAD  (intracellular)
   Genes: CaO19_13146 or CaO19_1652 or CaO19_5723 or CaO19_9221
   KEGG R07892

6. R07888 (MNXR60555_i), EC 1.3.3.6
   FADH2 + OPC8-trans-2-enoyl-CoA <-> OPC8-CoA + FAD  (intracellular)
   Genes: CaO19_13146 or CaO19_1652 or CaO19_5723 or CaO19_9221
   KEGG R07888

7. R07859 (MNXR48832_i), EC 3.1.1.4
   alpha-linolenate + 1-acylglycerophosphocholine <-> a 1,2-diacyl-sn-glycero-3-phosphocholine + H2O  (intracellular)
   Genes: CaO19_12881 or CaO19_5426
   KEGG R07859

8. R07860 (MNXR60536_i), EC 3.1.1.32
   2-acylglycerophosphocholine + alpha-linolenate <-> a 1,2-diacyl-sn-glycero-3-phosphocholine + H2O  (intracellular)
   Genes: CaO19_12881 or CaO19_5426
   KEGG R07860